One subsystem of 1870987.3 (emmamglass/ProbioticsAndWomensHealth), a genome-scale metabolic model of Collinsella vaginalis: 5 reactions and 11 genes.
The model file names no subsystems; reactions are grouped by the subsystem or pathway that their identifiers have in BiGG, VMH, KEGG or MetaCyc, so a group may be only a fragment of its pathway.
The model names genes by KEGG entries, such as taa:NMY3_02481. These are probably homologs, not this organism's own genes.

- Carbamate + ATP ⇌ ADP + Carbamoylphosphate in the cytosol. ATP:carbamate phosphotransferase (EC 2.7.2.2), encoded by taa:NMY3_02481 or caer:CSV91_08650 or caer:CSV91_07760 or caer:CSV91_07765 or haxi:HAALTHF_04080n.
- 6 Cytochrome c3+ + 2 H2O + NH3 ⇌ Nitrite + 6 Cytochrome c2+ + 7 H+ in the cytosol. ammonia:ferricytochrome-c oxidoreductase (EC 1.7.2.2), encoded by yma:DA391_13740 or tpz:Tph_c24050.
- 2 H2O + NH3 + 6 Oxidizedferredoxin ⇌ 7 H+ + Nitrite + 6 Reducedferredoxin in the cytosol. Ammonia:ferredoxin oxidoreductase (EC 1.7.7.1), no gene assigned.
- N2 + 8 Reducedferredoxin + 16 H2O + 16 ATP ⇌ 8 Oxidizedferredoxin + 16 ADP + 16 Phosphate + 2 NH3 + 6 H+ + H2 in the cytosol. reduced ferredoxin:dinitrogen oxidoreductase (ATP-hydrolysing) (EC 1.18.6.1), encoded by ehl:EHLA_0595 or mvn:Mevan_1152.
- Hydroxylamine + NADH + 2 H+ → H2O + NAD + NH3 in the cytosol. Hydroxylamine Reductase (Nadh) (EC 1.7.1.10, 1.7.99.1), encoded by mwo:MWSIV6_1830 or cct:CC1_07990.

Genes: taa:NMY3_02481, caer:CSV91_08650, caer:CSV91_07760, caer:CSV91_07765, haxi:HAALTHF_04080n, ehl:EHLA_0595, mvn:Mevan_1152, yma:DA391_13740, tpz:Tph_c24050, mwo:MWSIV6_1830, cct:CC1_07990

Subsystem: Nitrogen metabolism